Pathway: Bacterial invasion of epithelial cells - Syngnathus scovelli (Gulf pipefish)
KEGG pathway sscv05100
Organism: Syngnathus scovelli (Gulf pipefish) (Eukaryotes > Animals > Fishes > other Teleostei)
Projected from a reference pathway through KEGG orthologs, so not all of it need apply to this organism.
Class: Human Diseases > Infectious disease: bacterial

Many pathogenic bacteria can invade phagocytic and non-phagocytic cells and colonize them intracellularly, then become disseminated to other cells. Invasive bacteria induce their own uptake by non-phagocytic host cells (e.g. epithelial cells) using two mechanisms referred to as zipper model and trigger model. Listeria, Staphylococcus, Streptococcus, and Yersinia are examples of bacteria that enter using the zipper model. These bacteria express proteins on their surfaces that interact with cellular receptors, initiating signalling cascades that result in close apposition of the cellular membrane around the entering bacteria. Shigella and Salmonella are the examples of bacteria entering cells using the trigger model. These bacteria use type III secretion systems to inject protein effectors that interact with the actin cytoskeleton.

## Interactions and regulation (reference wiring, genes placed by orthology)
cdh1 activates ctnnb1/125987359 [CTNNB1].
ctnnb1/125987359 [CTNNB1] is linked to ctnna2/ctnna1 and arhgap10 (relation type not given).
arhgap10 activates actb2/125968594 [ACTB_G1].
cbl/125982505 [CBL] ubiquitinates met.
met phosphorylates gab1.
gab1 activates pik3r1 group (pik3r1, pik3r2, pik3cb, pik3ca, pik3cd, 125976195 [PIK3R1_2_3], 125985400 [PIK3R1_2_3], 125994016 [PIK3R1_2_3], 125984586 [PIK3CA_B_D], zgc:158659) and crk/crkl/125982242 [CRK].
pik3r1 group activates cdc42l/125977899 [CDC42].
cdc42l/125977899 [CDC42] activates wasla/waslb.
wasla/waslb activates arpc5b group (arpc5b, arpc4, arpc3, arpc2, 125978916 [ACTR2], zgc:101810, 125973791 [ACTR3], 125989348 [ACTR3], 125977448 [ARPC4], 125968697 [ARPC1A_B], 125968698 [ARPC1A_B], 125972260 [ARPC1A_B], zgc:86896).
arpc5b group activates actb2/125968594 [ACTB_G1].
crk/crkl/125982242 [CRK] activates dock1.
dock1 activates 125983224 [RAC1]/125991571 [RAC1].
125983224 [RAC1]/125991571 [RAC1] activates wasf1/wasf2.
wasf1/wasf2 activates arpc5b group.
src/125977384 [SRC] activates cttn/hcls1 and 125974889 [PTK2]/125986721 [PTK2].
cttn/hcls1 activates dnm1a group (dnm1a, dnm2a, 125984591 [DNM1_3], 125968587 [DNM2]).
125974889 [PTK2]/125986721 [PTK2] activates bcar1.
bcar1 phosphorylates pxnb/125977000 [PXN].
pxnb/125977000 [PXN] activates actb2/125968594 [ACTB_G1].
fn1b/fn1a activates itga5 group (itga5, itgb1a, 125977749 [ITGA5], 125984629 [ITGB1]).
itga5 group activates 125972467 [ILK]/125982345 [ILK].
125972467 [ILK]/125982345 [ILK] phosphorylates pxnb/125977000 [PXN].
125971767 [ARHGEF26] activates rhogb/rhogd.
rhogb/rhogd activates elmo1/elmo2/elmo3.
elmo1/elmo2/elmo3 activates dock1.
rhoab group (rhoab, 125977282 [RHOA], 125977389 [RHOA], 125987693 [RHOA], 125987963 [RHOA], 125988962 [RHOA]) activates actb2/125968594 [ACTB_G1].
vcla/125978353 [VCL] activates actb2/125968594 [ACTB_G1].

## Genes
pik3cb (125972530): phosphatidylinositol 4,5-bisphosphate 3-kinase catalytic subunit beta isoform isoform X1 [K00922; EC 2.7.1.153]
pik3ca (125976273): phosphatidylinositol 4,5-bisphosphate 3-kinase catalytic subunit alpha isoform [K00922; EC 2.7.1.153]
125984586: phosphatidylinositol 4,5-bisphosphate 3-kinase catalytic subunit alpha isoform [K00922; EC 2.7.1.153]
pik3cd (125988606): phosphatidylinositol 4,5-bisphosphate 3-kinase catalytic subunit delta isoform isoform X1 [K00922; EC 2.7.1.153]
zgc:158659 (125991958): phosphatidylinositol 4,5-bisphosphate 3-kinase catalytic subunit alpha isoform isoform X1 [K00922; EC 2.7.1.153]
dnm1a (125979735): dynamin-1a isoform X1 [K01528; EC 3.6.5.5]
125984591: dynamin-3-like [K01528; EC 3.6.5.5]
ctnnb1 (125974642): catenin beta-1 isoform X1 [K02105]
125987359: catenin beta-1-like [K02105]
125976195: phosphoinositide-3-kinase regulatory subunit alpha/beta/delta [K02649]
pik3r1 (125980183): phosphatidylinositol 3-kinase regulatory subunit alpha isoform X1 [K02649]
125985400: phosphoinositide-3-kinase regulatory subunit alpha/beta/delta [K02649]
pik3r2 (125985535): phosphatidylinositol 3-kinase regulatory subunit beta [K02649]
125994016: phosphoinositide-3-kinase regulatory subunit alpha/beta/delta [K02649]
125983224: ras-related C3 botulinum toxin substrate 1 isoform X1 [K04392]
125991571: ras-related C3 botulinum toxin substrate 1-like [K04392]
cdc42l (125975808): cell division cycle 42, like [K04393]
125977899: cell division control protein 42 homolog isoform X1 [K04393]
crk (125971952): adapter molecule crk [K04438]
crkl (125980191): crk-like protein [K04438]
125982242: C-crk adapter molecule crk [K04438]
125977282: rho-related GTP-binding protein RhoA-B [K04513]
125977389: rho-related GTP-binding protein RhoA-D isoform X1 [K04513]
125987693: rho-related GTP-binding protein RhoA-C-like [K04513]
125987963: rho-related GTP-binding protein RhoA-D-like isoform X1 [K04513]
125988962: transforming protein RhoA-like [K04513]
rhoab (125989406): rho-related GTP-binding protein RhoA-B [K04513]
clta (125969202): clathrin light chain A isoform X1 [K04644]
cltb (125977162): clathrin light chain B [K04645]
125972874: clathrin heavy chain 1 isoform X1 [K04646]
cltca (125982630): clathrin, heavy chain a (Hc) [K04646]
cltcl1 (125993955): clathrin heavy chain 1 isoform X1 [K04646]
cbl (125972712): E3 ubiquitin-protein ligase CBL isoform X1 [K04707; EC 2.3.2.27]
125982505: E3 ubiquitin-protein ligase CBL-like [K04707; EC 2.3.2.27]
met (125970849): hepatocyte growth factor receptor [K05099; EC 2.7.10.1]
cdh1 (125978893): cadherin-1 [K05689]
ctnna2 (125968405): catenin alpha-2 isoform X1 [K05691]
ctnna1 (125984327): catenin alpha-1 [K05691]
125968594: actin, cytoplasmic 1 [K05692]
actb2 (125983149): actin, cytoplasmic 2 [K05692]
125978353: vinculin-like isoform X1 [K05700]
vcla (125991366): vinculin isoform X1 [K05700]
125977384: proto-oncogene tyrosine-protein kinase Src-like isoform X1 [K05704; EC 2.7.10.2]
src (125988808): proto-oncogene tyrosine-protein kinase Src isoform X1 [K05704; EC 2.7.10.2]
fn1b (125966868): fibronectin 1b isoform X1 [K05717]
fn1a (125973249): fibronectin 1a [K05717]
125984629: integrin beta-1-like [K05719]
itgb1a (125985636): integrin beta-1a isoform X1 [K05719]
125974889: focal adhesion kinase 1 isoform X1 [K05725; EC 2.7.10.2]
125986721: focal adhesion kinase 1 isoform X1 [K05725; EC 2.7.10.2]
bcar1 (125970399): breast cancer anti-estrogen resistance 1 [K05726]
wasf2 (125987435): wiskott-Aldrich syndrome protein family member 2 [K05748]
wasf1 (125989838): wiskott-Aldrich syndrome protein family member 1 isoform X1 [K05753]
arpc5b (125968998): actin-related protein 2/3 complex subunit 5b [K05754]
arpc4 (125977068): actin-related protein 2/3 complex subunit 4 [K05755]
125977448: actin-related protein 2/3 complex subunit 4 [K05755]
arpc3 (125980006): actin-related protein 2/3 complex subunit 3 [K05756]
125968697: actin-related protein 2/3 complex subunit 1A isoform X1 [K05757]
125968698: actin-related protein 2/3 complex subunit 1B-B-like [K05757]
125972260: LOW QUALITY PROTEIN: actin-related protein 2/3 complex subunit 1B-B-like [K05757]
zgc:86896 (125983965): actin-related protein 2/3 complex subunit 1A-A [K05757]
arpc2 (125987949): actin-related protein 2/3 complex subunit 2 [K05758]
125977000: paxillin [K05760]
pxnb (125994294): paxillin [K05760]
cttn (125966897): src substrate protein p85-like isoform X1 [K06106]
hcls1 (125992151): src substrate protein p85-like [K06106]
125972467: integrin-linked protein kinase isoform X1 [K06272; EC 2.7.11.1]
125982345: integrin-linked protein kinase-like isoform X1 [K06272; EC 2.7.11.1]
cav1 (125970862): caveolin 1 [K06278]
shc1 (125975384): SHC-transforming protein 1 isoform X1 [K06279]
125977749: integrin alpha-5-like isoform X1 [K06484]
itga5 (125989074): integrin alpha-5 [K06484]
rhogb (125982164): rho-related GTP-binding protein RhoG-like [K07863]
rhogd (125982273): ras homolog gene family, member Gd [K07863]
gab1 (125968682): GRB2-associated-binding protein 1 [K09593]
elmo1 (125987403): engulfment and cell motility protein 1 isoform X1 [K12366]
cav2 (125970190): caveolin 2 [K12958]
cav4a (125976966): caveolin 2 [K12958]
cav3 (125977836): caveolin 3 [K12959]
dock1 (125991257): dedicator of cytokinesis protein 1 [K13708]
mad2l2 (125988182): mitotic spindle assembly checkpoint protein MAD2B [K13728]
arhgap10 (125968806): Rho GTPase-activating protein 10 [K13736]
cd2ap (125989798): CD2-associated protein [K13738]
125971767: rho guanine nucleotide exchange factor 26-like isoform X1 [K13744]
septin9b (125969108): septin 9b isoform X1 [K16938]
septin12 (125983030): uncharacterized protein LOC125983030 isoform X1 [K16938]
septin9a (125983754): septin-9-like isoform X1 [K16938]
125977418: septin-8-A-like isoform X1 [K16939]
septin8a (125982218): septin-8-A isoform X1 [K16939]
septin6 (125986943): septin-6 isoform X1 [K16939]
septin2 (125984455): septin-2 isoform X1 [K16942]
zgc:63587 (125993818): septin-2A [K16942]
125978916: actin-related protein 2 [K17260]
zgc:101810 (125990208): actin-related protein 2 [K17260]
shc2 (125971263): SHC-transforming protein 2 isoform X1 [K17447]
shc3 (125979601): SHC-transforming protein 3 [K17448]
125967574: SHC-transforming protein 4 [K17449]
125973791: actin-related protein 3-like [K18584]
125989348: actin-related protein 3 [K18584]
elmo2 (125977002): engulfment and cell motility protein 2 isoform X1 [K18985]
elmo3 (125971289): engulfment and cell motility protein 3 [K19241]
125968587: dynamin-2-like isoform X1 [K23484; EC 3.6.5.5]
dnm2a (125983814): dynamin-3 isoform X1 [K23484; EC 3.6.5.5]
wasla (125970286): WASP like actin nucleation promoting factor a [K23612]
waslb (125992333): WASP like actin nucleation promoting factor b isoform X1 [K23612]
